DTTP biosynthesis in Methanosarcina barkeri 3

Class: Pyrimidine metabolism. Proteins placed by automatic annotation (unreviewed entries).

Other members. Genes: thyA (MSBR3_2331, A0A0E3WYW4)
